Tryptophan metabolism - Carnobacterium sp. 17-4
KEGG pathway crn00380
Organism: Carnobacterium sp. 17-4 (Prokaryotes > Bacteria > Bacilli > Carnobacterium)
The steps and any description are KEGG's general ones. This genome's genes are matched to them by orthology.
Class: Metabolism > Amino acid metabolism

Reactions
  Indole-3-acetaldehyde => Indole-3-acetate. Indole-3-acetaldehyde + NAD+ + H2O <=> Indole-3-acetate + NADH + H+ (R02678, EC 1.2.1.3). Catalysed by aldehyde dehydrogenase (NAD+): ywdH (CAR_c19210).
  2-Oxoadipate => Glutaryl-CoA. 2-Oxoadipate + CoA + NAD+ <=> Glutaryl-CoA + CO2 + NADH + H+ (R01933, EC 1.2.1.-). Catalysed by dihydrolipoyl dehydrogenase: pdhD1 (CAR_c09210), pdhD2 (CAR_c14250).
  Glutaryl-CoA => Crotonoyl-CoA. Glutaryl-CoA + Electron-transferring flavoprotein <=> Crotonoyl-CoA + Reduced electron-transferring flavoprotein + CO2 (R02488, EC 1.3.8.6). Catalysed by glutaryl-CoA dehydrogenase: gcdH1 (CAR_c16370), gcdH2 (CAR_c21890).
  Acetoacetyl-CoA => Acetyl-CoA. 2 Acetyl-CoA <=> CoA + Acetoacetyl-CoA (R00238, EC 2.3.1.9). Catalysed by acetyl-CoA C-acetyltransferase: thlA1 (CAR_c13410), thlA2 (CAR_c21870).
  5-Hydroxyindoleacetaldehyde => 5-Hydroxyindoleacetate. 5-Hydroxyindoleacetaldehyde + NAD+ + H2O <=> 5-Hydroxyindoleacetate + H+ + NADH (R04903, EC 1.2.1.3). Catalysed by aldehyde dehydrogenase (NAD+): ywdH.
